Pantothenate/CoA biosynthesis in Pectobacterium parmentieri SCC3193

Genome GCF_000260925.1 (Gammaproteobacteria); 9 of 13 orthologous groups present.

- PanB, Ketopantoate hydroxymethyltransferase (COG0413; EC 2.1.2.11): W5S_RS05220 (WP_014698896.1, 264 aa)
  (6R)-5,10-methylene-5,6,7,8-tetrahydrofolate + 3-methyl-2-oxobutanoate + H2O = 2-dehydropantoate + (6S)-5,6,7,8-tetrahydrofolate
- PanE, Ketopantoate reductase (COG1893; EC 1.1.1.169): W5S_RS15895 (WP_014700840.1, 302 aa)
  (R)-pantoate + NADP(+) = 2-dehydropantoate + NADPH + H(+)
- PanD, Aspartate 1-decarboxylase (COG0853; EC 4.1.1.11): W5S_RS05210 (WP_012822858.1, 126 aa)
  L-aspartate + H(+) = beta-alanine + CO2
- GadA, Aspartate 1-decarboxylase (COG0076; EC 4.1.1.11): W5S_RS02115 (WP_014698586.1, 450 aa), W5S_RS11195 (WP_014699969.1, 495 aa)
  L-aspartate + H(+) = beta-alanine + CO2
- PanC, Pantothenate synthetase (pantoate--beta-alanine ligase, AMP-forming) (COG0414; EC 6.3.2.1): W5S_RS05215 (WP_012822859.1, 284 aa)
  (R)-pantoate + beta-alanine + ATP = (R)-pantothenate + AMP + diphosphate + H(+)
- CoaA, Pantothenate kinase (COG1072; EC 2.7.1.33): W5S_RS01045 (WP_012822027.1, 316 aa)
  (R)-pantothenate + ATP = (R)-4'-phosphopantothenate + ADP + H(+)
- CoaBC, Phosphopantothenoylcysteine synthetase (COG0452; EC 4.1.1.36;EC 6.3.2.5): W5S_RS22055 (WP_014701966.1, 413 aa)
  N-[(R)-4-phosphopantothenoyl]-L-cysteine + H(+) = (R)-4'-phosphopantetheine + CO2; (R)-4'-phosphopantothenate + L-cysteine + CTP = N-[(R)-4-phosphopantothenoyl]-L-cysteine + CMP + diphosphate + H(+)
- CoaD, Phosphopantetheine adenylyltransferase (COG0669; EC 2.7.7.3): W5S_RS22025 (WP_014701962.1, 163 aa)
  (R)-4'-phosphopantetheine + ATP + H(+) = 3'-dephospho-CoA + diphosphate
- CoaE, Dephospho-CoA kinase (COG0237; EC 2.7.1.24): W5S_RS18930 (WP_014701415.1, 208 aa)
  3'-dephospho-CoA + ATP = ADP + CoA + H(+)
Not found in this genome: aPPS (COG1701), PanK (COG5146), PoK (COG1829), CAB4 (COG1019)
